Organism: Brachybacterium paraconglomeratum. Proteins placed by automatic annotation (unreviewed entries).

Sub-pathway: D-glyceraldehyde 3-phosphate and beta-D-fructose 6-phosphate from D-ribose 5-phosphate and D-xylulose 5-phosphate (non-oxidative stage)
Step 2 of 3: transaldolase (EC 2.2.1.2). Genes: tal (DS079_15215, A0A426SGY4)
  D-sedoheptulose 7-phosphate + D-glyceraldehyde 3-phosphate = D-erythrose 4-phosphate + beta-D-fructose 6-phosphate [RHEA:17053]

Sub-pathway: D-ribulose 5-phosphate from D-glucose 6-phosphate (oxidative stage)
Step 1 of 3: glucose-6-phosphate dehydrogenase (NADP(+)) (EC 1.1.1.49); glucose-6-phosphate dehydrogenase [NAD(P)(+)] (EC 1.1.1.363). Genes: zwf (DS079_15210, A0A3R8X4A9)
  D-glucose 6-phosphate + NADP(+) = 6-phospho-D-glucono-1,5-lactone + NADPH + H(+) [RHEA:15841]
Step 2 of 3: 6-phosphogluconolactonase (EC 3.1.1.31). Genes: pgl (DS079_15205, A0A3R8SC02)
  6-phospho-D-glucono-1,5-lactone + H2O = 6-phospho-D-gluconate + H(+) [RHEA:12556]
Step 3 of 3: phosphogluconate dehydrogenase (NADP(+)-dependent, decarboxylating) (EC 1.1.1.44). Genes: DS079_02860 (A0A3R8RT86)
  6-phospho-D-gluconate + NADP(+) = D-ribulose 5-phosphate + CO2 + NADPH [RHEA:10116]

Pathway: pentose phosphate pathway (carbohydrate degradation) in Brachybacterium paraconglomeratum.
